Organism: Marinobacter maroccanus. Proteins placed by automatic annotation (unreviewed entries).

Member: ribonucleoside-diphosphate reductase (EC 1.17.4.1). Genes: KEHDKFFH_06045 (A0A2S5ZD39), KEHDKFFH_06050 (A0A2S5ZD94)
  a 2'-deoxyribonucleoside 5'-diphosphate + [thioredoxin]-disulfide + H2O = a ribonucleoside 5'-diphosphate + [thioredoxin]-dithiol [RHEA:23252]

Pathway: DNA replication (genetic information processing) in Marinobacter maroccanus.
